Organism: Arthrobacter psychrochitiniphilus. Proteins placed by automatic annotation (unreviewed entries).

Sub-pathway: XMP from IMP
Step 1 of 1: IMP dehydrogenase (EC 1.1.1.205). Genes: guaB (CVS29_07060, A0A2V3E026)
  IMP + NAD(+) + H2O = XMP + NADH + H(+) [RHEA:11708]

Pathway: XMP biosynthesis via de novo pathway (purine metabolism) in Arthrobacter psychrochitiniphilus.
